LOC103829613 targets
Brassica rapa, PlantRegMap

Genes with the motif in their promoter (1415):
LOC103839834, LOC103837320, LOC103874676, LOC103856533, LOC103843195, LOC103844545, LOC103851045, LOC103861118, LOC103855212, LOC103848541, LOC103865557, LOC103868603, LOC103834497, LOC103845875, LOC103852353, LOC103845382, LOC103832519, LOC103849014, LOC103842600, LOC103853491, LOC103831606, LOC103841524, TRNAS-CGA, LOC103870939, LOC103871704,
LOC103834384, LOC103852989, TRNAR-ACG, LOC103859866, LOC103872833, LOC103865553, LOC103840784, LOC103865173, LOC103873019, LOC103875444, LOC103833824, LOC103841035, LOC103873719, TRNAD-GUC, LOC103834729, LOC103853749, LOC103865974, LOC103838590, LOC103851642, LOC103857237, LOC103829061, LOC103830813, LOC103867840, LOC103863890, LOC103830948,
LOC103849960, LOC103829060, LOC103829191, LOC103855418, LOC103862953, LOC103842895, LOC103828959, LOC103838013, LOC103838382, LOC103864822, LOC103867259, LOC103832720, LOC103854192, LOC103869866, LOC103852174, LOC103857997, LOC103872521, LOC103844916, LOC103865309, LOC103828315, LOC103862978, LOC103850449, LOC103828627, LOC103841830, LOC103830640,
LOC103829110, LOC103863116, LOC103866000, LOC103846101, LOC103833753, LOC103857221, LOC103853074, LOC103844941, LOC103845840, LOC103844966, LOC103865989, LOC103836801, LOC103861834, LOC103854333, LOC103853149, LOC103862251, LOC103837792, LOC103841792, LOC103862173, LOC103859553, TRNAV-AAC, LOC103843422, LOC103841546, LOC103856295, LOC103873858,
LOC103850220, LOC103857907, LOC103835394, LOC103867620, LOC103859669, LOC103872008, LOC103855419, LOC103832741, LOC103865395, LOC103847031, LOC103852096, LOC103863045, LOC103844542, LOC103839456, LOC103842419, LOC103850506, LOC103850152, LOC103845198, LOC103846462, LOC103872628, LOC103871823, LOC103841644, LOC103871667, LOC103839389, LOC103840334,
LOC103874381, LOC103859735, LOC103836252, LOC103869303, LOC103867679, LOC103862030, LOC103867449, LOC103855824, LOC103864360, LOC103839739, LOC103870476, LOC103843098, LOC103871674, LOC103837976, LOC103831190, LOC103844874, LOC103867682, LOC103837191, LOC103863345, LOC103843163, LOC103872176, LOC103834856, LOC103851234, LOC103849902, LOC103845934,
LOC103836809, LOC103863340, LOC103867063, LOC103842626, LOC103856904, LOC103870247, LOC103863878, LOC103867835, LOC103859953, LOC103864343, LOC103865790, LOC103865077, LOC103833407, LOC103828219, LOC103845452, LOC103868111, LOC103862729, LOC103838469, LOC103854934, LOC103854645, LOC103869237, LOC103850721, LOC103837359, LOC103853384, LOC103866540,
LOC103846803, LOC103828038, LOC103833718, LOC103846740, LOC103840411, LOC103870568, LOC103862085, LOC103852466, LOC103842968, LOC103845022, LOC103835395, LOC103839078, LOC103843643, LOC103867581, LOC103851793, LOC103861790, LOC103833095, LOC103870755, LOC103861645, LOC103856226, LOC103841074, LOC103830818, LOC103873442, LOC103834097, LOC103852341,
LOC103865310, LOC103842359, LOC103860201, LOC103866706, LOC103859223, LOC103847766, LOC103852242, LOC103831129, LOC103853890, LOC103852476, LOC103848479, LOC103831879, LOC103848473, LOC103869189, LOC103830319, LOC103848899, LOC103831551, LOC103861044, LOC103850562, LOC103847247, LOC103850947, LOC103844649, LOC103865872, LOC103833426, LOC103864447,
LOC103834366, LOC103857569, LOC103843809, LOC103857540, TRNAL-AAG, LOC103855978, LOC103865774, LOC103847636, LOC103843485, LOC103836918, LOC103841597, LOC103831467, LOC103844965, LOC103836095, LOC103848566, LOC103839350, LOC103831236, LOC103869812, LOC103833587, LOC103862111, LOC103870114, LOC103855716, LOC103835758, LOC103847366, LOC103829624,
LOC103833402, LOC103832774, LOC103841813, LOC103848433, LOC103862455, LOC103874220, LOC103832669, LOC103859348, LOC103839643, LOC103851332, LOC103867818, LOC103835798, LOC103867834, LOC103844098, LOC103828545, LOC103853800, LOC103836040, LOC103848377, LOC103845679, LOC103862702, LOC103838155, LOC103875031, LOC103828540, LOC103831663, LOC103867843,
LOC103859533, LOC103835992, LOC103864276, LOC103862131, LOC103829430, LOC103850660, LOC103844578, LOC103831410, LOC103845945, LOC103870033, LOC103845109, LOC103829818, LOC103872638, LOC103835248, LOC103833421, LOC103857715, LOC103857098, LOC103846093, LOC103850287, LOC103846556, LOC103873785, LOC103866236, LOC103854836, LOC103831864, LOC103869345,
LOC103839024, LOC103827938, LOC103851190, LOC103850458, LOC103872503, LOC103868512, LOC103861446, LOC103867556, LOC103845261, LOC103865856, LOC103873464, LOC103831819, LOC103865422, LOC103845117, LOC103853478, LOC103861603, LOC103837151, LOC103872536, LOC103832074, LOC103873008, LOC103850273, LOC103854339, LOC103850962, LOC103850204, LOC103875071,
LOC103864996, LOC103835245, LOC103874895, LOC103847517, LOC103875414, LOC103845924, LOC103850686, LOC103834360, LOC103874843, LOC103830475, LOC103858708, LOC103868716, LOC103872350, LOC103831435, LOC103854322, LOC103864959, LOC103833355, LOC103828739, LOC103874142, LOC103837779, LOC103849402, LOC103872400, LOC103869161, LOC103831941, LOC103857779,
LOC103873265, LOC103860552, LOC103873603, LOC103830314, LOC103866353, LOC103838057, LOC103831458, LOC103846257, LOC103855029, LOC103867447, LOC103868096, LOC103846105, LOC103854038, LOC103836471, LOC103841565, LOC103847419, LOC103845381, LOC103851781, LOC103859472, LOC103846283, LOC103831569, LOC103839094, LOC103839008, LOC103862470, LOC103846583,
LOC103860892, LOC103836228, LOC103839679, LOC103848478, LOC103875368, LOC103836310, LOC103871311, LOC103872455, LOC103836578, LOC103867960, LOC103854729, LOC103831450, LOC103862183, LOC103869599, LOC103861187, LOC103837466, LOC103857547, LOC103844095, LOC103850206, LOC103840303, LOC103850209, LOC103862902, LOC103847657, LOC103849262, LOC103849450,
LOC103871670, LOC103832556, LOC103872669, LOC103868005, LOC103860149, LOC103864799, LOC103866975, LOC103856997, LOC103861555, LOC103828614, LOC103871073, LOC103874884, LOC103855943, LOC103840094, LOC103840627, LOC103841479, LOC103829008, LOC103838470, LOC103832283, LOC103833496, LOC103861766, LOC103853965, LOC103868119, LOC103863577, LOC103840158,
LOC103834125, LOC103861887, LOC103830456, LOC103860084, LOC103850306, LOC103875044, LOC103865357, LOC103867625, LOC103850402, LOC103869945, LOC103864170, LOC103851626, LOC103831639, LOC103854292, LOC103853206, LOC103833108, LOC103830236, LOC103837321, LOC103831009, LOC103874446, LOC103863809, LOC103829268, LOC103858627, LOC103849554, LOC103852768,
LOC103829293, LOC103845657, LOC103839543, LOC103860067, LOC103833202, LOC103865923, LOC103863374, LOC103853218, LOC103840140, LOC103872378, LOC103840306, LOC103861593, LOC103829402, LOC103855956, LOC103852717, LOC103848928, LOC103844048, LOC103829005, LOC103835177, LOC103838649, LOC103855532, LOC103873352, LOC103828901, LOC103840727, LOC103840090,
LOC103863891, LOC103834593, LOC103830079, LOC103828768, LOC103832358, LOC103838491, LOC103859926, LOC103853509, LOC103867509, LOC103862983, LOC103829327, LOC103855416, LOC103856830, LOC103855593, LOC103869906, LOC103872124, LOC103838487, LOC103861949, LOC103837373, LOC103834300, LOC103839855, LOC103833030, LOC103841544, LOC103829599, TRNAI-AAU,
LOC103872134, LOC103854701, LOC103832362, LOC103846739, LOC103874831, LOC103874642, LOC103864555, LOC103870460, LOC103852977, LOC103850587, LOC103855058, LOC103834302, LOC103870988, LOC103830158, LOC103874113, LOC103872805, LOC103857754, LOC103835304, LOC103874120, LOC103828187, LOC103855462, LOC103869135, LOC103828604, LOC103852192, LOC103857914,
LOC103854355, LOC103866008, LOC103857614, LOC103848681, LOC103845580, LOC103856224, LOC103861609, LOC103840068, LOC103837549, LOC103848484, LOC103863352, LOC103829815, LOC103839010, LOC103855818, LOC103851250, LOC103863135, LOC103846511, LOC103843614, LOC103869316, LOC103866354, LOC103830217, LOC103853787, LOC103842881, LOC103842534, LOC103866848,
LOC103850507, LOC103869226, LOC103852280, LOC103858974, LOC103833141, LOC103845952, LOC103836497, LOC103847931, LOC103851772, LOC103873711, LOC103846189, LOC103836454, LOC103850532, LOC103849612, LOC103862876, LOC103840333, LOC103855014, LOC103851931, LOC103833697, LOC103841906, LOC103837782, LOC103851490, LOC103858443, LOC103838019, LOC103874980,
LOC103853204, LOC103839480, LOC103849283, LOC103835099, LOC103837882, LOC103859900, LOC103861295, LOC103850272, LOC103874873, LOC103862893, LOC103829292, LOC103875261, LOC103835159, LOC103843727, LOC103849726, LOC103871385, LOC103833143, LOC103874781, LOC103874447, LOC103845077, LOC103861582, LOC103844308, LOC103843495, LOC103834116, LOC103837214,
LOC103851193, LOC103828186, LOC103852958, LOC103864834, LOC103846428, LOC103865254, LOC103845451, LOC103852816, LOC103860128, LOC103839985, LOC103847777, LOC103862967, LOC103839676, LOC103854383, LOC103828224, LOC103875198, LOC103845885, LOC103875240, LOC103831914, LOC103840304, LOC103828322, LOC103868729, LOC103828262, LOC103851729, LOC103863609,
LOC103863679, LOC103868514, LOC103855610, LOC103841717, LOC103839383, LOC103841520, LOC103869925, LOC103835199, LOC103868376, LOC103871108, LOC103840800, LOC103873364, LOC103871795, LOC103867800, LOC103864362, LOC103854594, LOC103874692, LOC103827597, LOC103844156, LOC103829492, LOC103847115, LOC103841718, LOC103849701, LOC103858991, LOC103866482,
LOC103831100, LOC103864414, LOC103874844, LOC103836470, LOC103857749, LOC103848101, LOC103832284, LOC103868048, LOC103870707, LOC103867134, LOC103857948, LOC103849282, LOC103859390, LOC103843844, LOC103830952, LOC103856811, LOC103855892, LOC103864160, LOC103866105, LOC103854630, LOC103830683, LOC103849916, LOC103861797, LOC103850070, LOC103859818,
LOC103856001, LOC103865478, LOC103853982, LOC103855127, LOC103829334, LOC103863764, LOC103835318, LOC103854806, LOC103866054, LOC103836251, LOC103835920, LOC103856928, LOC103829057, LOC103854082, LOC103870155, LOC103838190, LOC103858183, LOC103839380, LOC103843948, LOC103855898, LOC103829727, LOC103873641, LOC103866027, LOC103831345, LOC103850712,
LOC103840107, LOC103837658, LOC103858691, LOC103853801, LOC103871341, LOC103837760, LOC103861250, LOC103872152, LOC103848634, TRNAR-UCG, LOC103850061, LOC103850098, LOC103874175, LOC103870408, LOC103834413, LOC103862351, LOC103860186, LOC103870167, LOC103859633, LOC103873996, LOC103867232, LOC103863057, LOC103854835, LOC103872668, LOC103869538,
LOC103833671, LOC103864025, LOC103870937, LOC103831131, LOC103864611, LOC103843496, LOC103833658, LOC103864077, LOC103868232, LOC103829889, LOC103855858, LOC103843275, LOC103839405, LOC103869987, LOC103862331, LOC103842599, LOC103849708, LOC103872472, LOC103865998, LOC103836843, LOC103828134, LOC103843492, LOC103852477, LOC103857566, LOC103854134,
LOC103863673, LOC103835093, LOC103842352, LOC103827535, LOC103832557, LOC103827871, LOC103852270, LOC103856998, LOC103875321, LOC103864176, LOC103829491, LOC103856137, LOC103841891, LOC103849739, LOC103856264, LOC103863430, LOC103860312, LOC103848682, LOC103863364, LOC103850925, LOC103833299, TRNAW-CCA, TRNAA-CGC, LOC103866867, LOC103871631,
LOC103869180, LOC103840716, LOC103864017, LOC103850121, LOC103834117, LOC103851475, LOC103866495, LOC103838949, LOC103870512, TRNAT-UGU, LOC103869832, LOC103872480, LOC103872181, LOC103867719, LOC103844043, LOC103838856, LOC103866595, LOC103833590, LOC103846220, LOC103871893, LOC103867693, LOC103829296, LOC103833696, LOC103849137, LOC103846379,
LOC103863046, LOC103831342, LOC103831414, LOC103837885, LOC103871326, LOC103872797, LOC103862178, LOC103865108, LOC103839604, LOC103856204, LOC103858026, LOC103830794, LOC103875277, LOC103838998, LOC103860749, LOC103853899, LOC103827762, LOC103842351, LOC103845010, TRNAV-UAC, LOC103838128, LOC103858620, LOC103841206, LOC103850760, LOC103853376,
LOC103841659, LOC103840813, LOC103840684, LOC103865100, LOC103843500, LOC103855695, LOC103835716, LOC103874549, LOC103845496, LOC103828302, LOC103862690, LOC103842692, LOC103831315, LOC103848261, LOC103836618, LOC103840713, LOC103874306, LOC103842951, LOC103843274, LOC103848884, LOC103852206, LOC103854101, LOC103828550, LOC103837815, LOC103873535,
LOC103841834, LOC103846176, LOC103866549, LOC103851131, LOC103858937, LOC103841735, LOC103848435, LOC103828388, LOC103859782, LOC103842414, LOC103842971, LOC103856235, LOC103866744, LOC103862707, LOC103830613, LOC103857976, LOC103851864, LOC103861013, LOC103867233, LOC103862889, LOC103856814, LOC103851453, LOC103873542, LOC103872235, LOC103835804,
LOC103850969, LOC103830769, TRNAM-CAU, LOC103867012, TRNAF-GAA, LOC103834766, LOC103831285, LOC103865200, LOC103871308, LOC103872812, LOC103852534, LOC103868153, LOC103841973, LOC103827831, LOC103869510, LOC103847948, LOC103873982, LOC103831434, LOC103851227, LOC103861377, LOC103837753, LOC103842174, LOC103844963, LOC103848292, LOC103834621,
LOC103845749, LOC103837806, LOC103842108, LOC103865436, LOC103872009, LOC103835429, LOC103864000, LOC103872167, LOC103855264, LOC103866028, LOC103848134, LOC103854837, LOC103868725, LOC103843454, LOC103859027, LOC103857138, LOC103854345, LOC103861845, LOC103867069, LOC103873340, LOC103865460, LOC103865078, LOC103839075, LOC103866311, LOC103869481,
LOC103855217, LOC103829460, LOC103853900, LOC103853229, LOC103839534, LOC103836073, LOC103858749, LOC103831390, LOC103861073, LOC103851027, LOC103837799, LOC103834886, LOC103855635, LOC103853591, LOC103872540, LOC103832103, LOC103856948, LOC103863805, LOC103860026, LOC103831149, LOC103846094, LOC103840868, LOC103870308, LOC103863323, LOC103854328,
LOC103865338, LOC103862747, TRNAV-CAC, LOC103827720, LOC103867769, LOC103860157, LOC103863936, LOC103874627, LOC103866680, LOC103871576, LOC103874141, LOC103848752, LOC103843559, LOC103866554, LOC103859298, LOC103867969, LOC103851865, LOC103841424, LOC103841249, LOC103844306, LOC103873602, LOC103864416, LOC103844642, LOC103857992, LOC103830364,
LOC103838468, LOC103858463, LOC103838235, LOC103862015, LOC103848669, LOC103842025, LOC103833946, LOC103861572, LOC103842026, LOC103831472, LOC103835661, LOC103869817, LOC103868615, LOC103855469, LOC103828904, LOC103873051, LOC103843804, LOC103853714, LOC103859795, LOC103874993, LOC103871147, TRNAC-GCA, LOC103830882, LOC103834032, LOC103855122,
LOC103872317, LOC103865253, LOC103868731, LOC103845795, LOC103864823, LOC103827593, LOC103864981, LOC103867888, LOC103835338, LOC103844264, LOC103835246, TRNAK-CUU, LOC103827903, LOC103842911, LOC103865474, LOC103845432, LOC103839571, LOC103871973, LOC103837759, LOC103851668, LOC103837487, LOC103846510, LOC103861642, LOC103874536, LOC103866481,
LOC103848348, LOC103863662, LOC103870754, LOC103839027, LOC103871845, LOC103858111, LOC103870309, LOC103829691, LOC103845468, LOC103860629, LOC103871358, LOC103830712, LOC103861326, LOC103870356, LOC103862906, LOC103851135, LOC103853378, LOC103837894, LOC103830643, LOC103861425, LOC103858898, LOC103831575, LOC103835263, LOC103845051, LOC103828850,
LOC103861893, LOC103851815, LOC103858153, LOC103855817, LOC103849157, LOC103868397, LOC103875232, LOC103868777, LOC103874560, LOC103863576, LOC103858078, LOC103849921, LOC103833173, LOC103867299, LOC103867452, LOC103851898, LOC103864880, LOC103854666, LOC103839532, LOC103857958, LOC103838858, LOC103864438, LOC103847541, LOC103843605, LOC103859641,
LOC103836412, LOC103834500, LOC103853202, LOC103834403, LOC103849840, LOC103842017, LOC103847758, LOC103870047, LOC103864334, LOC103859093, LOC103872460, LOC103832282, LOC103832341, LOC103851666, LOC103851820, LOC103859290, LOC103843538, LOC103829705, LOC103861058, LOC103865964, LOC103867633, LOC103839126, LOC103874928, LOC103847186, LOC103858336,
LOC103845214, LOC103840750, LOC103830785, LOC103840285, LOC103865396, LOC103840300, LOC103852279, LOC103857414, LOC103859663, LOC103828269, LOC103835045, LOC103842436, LOC103874226, LOC103874498, LOC103839439, LOC103872085, LOC103861472, LOC103852962, LOC103865268, LOC103838328, LOC103840450, LOC103831660, TRNAY-GUA, LOC103854133, LOC103850980,
LOC103867973, LOC103839208, LOC103857662, LOC103874703, LOC103866368, LOC103866387, LOC103842645, LOC103846441, LOC103875360, LOC103847159, LOC103830154, LOC103869764, LOC103830240, LOC103863496, LOC103840476, LOC103829043, LOC103847208, LOC103856950, LOC103844437, LOC103855501, LOC103859150, LOC103851914, LOC103838788, LOC103851224, LOC103842770,
LOC103858747, LOC103828238, LOC103871399, LOC103845910, LOC103838647, LOC103831766, LOC103844085, LOC103832687, LOC103847537, LOC103834490, LOC103834048, LOC103874405, LOC103837968, LOC103849646, LOC103868491, LOC103859163, LOC103855405, LOC103849600, LOC103864914, LOC103848233, LOC103850761, LOC103840869, LOC103865122, LOC103839749, LOC103871309,
LOC103870593, LOC103863324, LOC103844412, LOC103839428, LOC103850617, LOC103867941, LOC103834318, LOC103844866, LOC103847423, LOC103869800, LOC103860770, LOC103875076, LOC103836994, LOC103835121, LOC103860567, LOC103838591, LOC103857060, LOC103872798, LOC103835114, LOC103843929, LOC103863997, LOC103870358, LOC103874081, LOC103854834, LOC103837722,
LOC103862155, LOC103845068, LOC103857057, LOC103854396, LOC103850845, LOC103851514, LOC103839857, LOC103864388, LOC103868439, LOC103831281, LOC103850344, LOC103874443, LOC103845720, LOC103832270, LOC103861181, LOC103861943, LOC103860146, LOC103836194, LOC103868717, LOC103870007, LOC103842627, LOC103848635, LOC103830058, LOC103854264, LOC103830680,
LOC103846159, LOC103862972, LOC103868545, LOC103836980, LOC103846969, LOC103853094, LOC103844565, LOC103865123, LOC103850338, LOC103846222, LOC103870113, LOC103861160, LOC103851236, LOC103834387, LOC103830241, LOC103863447, LOC103874173, LOC103848711, LOC103834474, LOC103831503, LOC103841005, LOC103842765, LOC103829103, LOC103843259, LOC103827757,
TRNAG-UCC, LOC103829344, LOC103840266, LOC103833534, LOC103830928, LOC103841532, LOC103841987, LOC103840508, LOC103859085, LOC103844573, LOC103836828, LOC103831987, LOC103849125, LOC103841448, LOC103839602, LOC103855100, LOC103839929, LOC103862040, LOC103869009, LOC103855117, LOC103868084, LOC103834367, LOC103848522, LOC103874043, LOC103872318,
LOC103867110, LOC103840453, LOC103837901, LOC103856705, LOC103866234, LOC103831482, LOC103836650, LOC103841594, LOC103852696, LOC103840174, LOC103868092, LOC103828714, LOC103874212, LOC103837355, LOC103836900, LOC103871404, LOC103859065, LOC103841559, LOC103829007, LOC103851036, LOC103835399, LOC103873559, LOC103862661, LOC103851167, LOC103849512,
LOC103851748, LOC103838775, LOC103862149, LOC103852896, LOC103849732, LOC103862602, LOC103836750, LOC103852780, LOC103843316, LOC103866254, LOC103850196, LOC103847174, LOC103865427, LOC103849272, LOC103860137, LOC103835096, LOC103832151, LOC103850477, LOC103871675, LOC103843988, LOC103861267, LOC103867842, LOC103836163, LOC103861153, LOC103855003,
LOC103859021, LOC103862468, LOC103869702, LOC103871662, LOC103870089, LOC103857434, LOC103861127, LOC103830838, LOC103858731, LOC103854168, LOC103868477, LOC103833569, LOC103872504, LOC103829885, LOC103858027, LOC103834745, LOC103859343, LOC103869304, LOC103838210, LOC103867446, LOC103848194, TRNAN-GUU, LOC103853407, LOC103829914, LOC103862109,
LOC103862831, LOC103848296, LOC103844165, LOC103832371, LOC103841555, LOC103838355, LOC103862599, LOC103870001, LOC103863757, LOC103859896, LOC103870360, LOC103866871, LOC103862108, LOC103868460, LOC103852039, LOC103874877, LOC103837835, LOC103840175, LOC103864780, LOC103865852, LOC103835432, LOC103866041, LOC103857229, LOC103828765, LOC103857130,
LOC103846061, LOC103853412, LOC103865450, LOC103863106, LOC103841854, LOC103832342, LOC103865163, LOC103843760, LOC103858488, LOC103869027, LOC103827664, LOC103869244, LOC103837629, LOC103842121, LOC103856875, LOC103831443, LOC103859450, LOC103832918, LOC103862654, LOC103873824, LOC103840473, LOC103857003, LOC103847353, LOC103847562, LOC103839883,
LOC103854379, LOC103854578, LOC103864658, LOC103843615, LOC103834356, LOC103838892, LOC103868081, LOC103869404, LOC103855823, LOC103849296, LOC103873350, LOC103842520, LOC103855065, LOC103828338, LOC103865768
